Lipoprotein biosynthesis (signal peptide cleavage) in Sulfitobacter delicatus

Class: Protein modification. Proteins placed by automatic annotation (unreviewed entries).

Other members. Genes: lspA (SAMN04489759_11093, A0A1G7W893), lspA (SAMN04489759_111142, A0A1G7WYZ2), lspA (SAMN04489759_1232, A0A1G7ZMH7)
